Pathway: Oxidative phosphorylation - Streptococcus troglodytae
KEGG pathway strg00190
Organism: Streptococcus troglodytae (Prokaryotes > Bacteria > Bacilli > Streptococcus)
Derived from the reference map by orthology, which does not show that the pathway is active here.
Class: Metabolism > Energy metabolism

[Genes]
atpD (SRT_05860): FoF1 membrane-bound proton-translocating ATPase subunit alpha [K02111; EC 7.1.2.2, 7.2.2.1]
atpB (SRT_05880): FoF1 membrane-bound proton-translocating ATPase subunit beta [K02112; EC 7.1.2.2, 7.2.2.1]
atpC (SRT_05870): ATP synthase F0F1 subunit gamma [K02115]
SRT_05850: F0F1 ATP synthase subunit delta [K02113]
atpA (SRT_05890): ATP synthase F0F1 subunit epsilon [K02114]
atpG (SRT_05830): ATP synthase F0F1 subunit A [K02108]
atpF (SRT_05840): ATP synthase F0F1 subunit B [K02109]
atpH (SRT_05820): ATP synthase F0F1 subunit C [K02110]
ppaC (SRT_04420): manganese-dependent inorganic pyrophosphatase [K15986; EC 3.6.1.1]

[Modules complete in this genome]
F-type ATPase, prokaryotes and chloroplasts (M00157)
